Coenzyme F0 biosynthesis in Kineococcus rhizosphaerae

Class: Cofactor biosynthesis. Proteins placed by automatic annotation (unreviewed entries).

Member: 7,8-didemethyl-8-hydroxy-5-deazariboflavin synthase (EC 4.3.1.32). Genes: CLV37_10982 (A0A2T0R0T0)
  5-amino-5-(4-hydroxybenzyl)-6-(D-ribitylimino)-5,6-dihydrouracil + S-adenosyl-L-methionine = 7,8-didemethyl-8-hydroxy-5-deazariboflavin + 5'-deoxyadenosine + L-methionine + NH4(+) + H(+) [RHEA:55204]
